# Protein homeostasis > proteolysis > metallopeptidase activities > M8-class metalloprotease (Leishmanolysin)

Organism: Brassica rapa
Source: MapMan bin assignment (PLAZA 5.0)

Genes assigned to this bin (1):
- BraA06t27697Z

Identifier: 19.4.5.2
Parent bin: Protein homeostasis > proteolysis > metallopeptidase activities
